L-proline degradation into L-glutamate in Marininema halotolerans

Class: Amino-acid degradation. Proteins placed by automatic annotation (unreviewed entries).

Sub-pathway: L-glutamate from L-proline
Step 1 of 2: proline dehydrogenase (EC 1.5.5.2). Genes: SAMN05444972_10168 (A0A1I6NRM9)
  L-proline + a quinone = (S)-1-pyrroline-5-carboxylate + a quinol + H(+) [RHEA:23784]
